RNA processing > RNA surveillance > exosome complex > EXO9 core complex > component CSL4
Oryza sativa ssp. japonica, MapMan bin assignment (PLAZA 5.0)

Identifier: 16.4.1.1.8
Parent bin: RNA processing > RNA surveillance > exosome complex > EXO9 core complex

Genes assigned to this bin (1):
- LOC4331133 (exosome complex component csl4)
